Staurosporine biosynthesis - Pseudomonas protegens Pf-5
KEGG pathway pfl00404
Organism: Pseudomonas protegens Pf-5 (Prokaryotes > Bacteria > other Gammaproteobacteria > Pseudomonas)
Genes are placed on KEGG's reference pathway by orthology. The organism may not use every step.
Class: Metabolism > Biosynthesis of other secondary metabolites

[Pyrrolnitrin biosynthesis, tryptophan => pyrrolnitrin (module M00790, complete in this genome)]
1) L-Tryptophan => 7-Chloro-L-tryptophan. L-Tryptophan + FADH2 + Cl- + Oxygen + H+ <=> 7-Chloro-L-tryptophan + FAD + 2 H2O (R09570, EC 1.14.19.9). Catalysed by tryptophan 7-halogenase: prnA (PFL_3604).
2) 7-Chloro-L-tryptophan => Monodechloroaminopyrrolnitrin. 7-Chloro-L-tryptophan + Oxygen <=> Monodechloroaminopyrrolnitrin + CO2 + 2 H2O (R11105). Catalysed by monodechloroaminopyrrolnitrin synthase: prnB (PFL_3605).
3) Monodechloroaminopyrrolnitrin => Aminopyrrolnitrin. Monodechloroaminopyrrolnitrin + FADH2 + Cl- + Oxygen + H+ <=> Aminopyrrolnitrin + FAD + 2 H2O (R11106, EC 1.14.19.-). Catalysed by tetracycline 7-halogenase / FADH2 O2-dependent halogenase: pltM (PFL_2784), prnC (PFL_3606), pltD (PFL_2790).
4) Aminopyrrolnitrin => Pyrrolnitrin. Aminopyrrolnitrin + 2 NADPH + 2 Oxygen + 2 H+ <=> Pyrrolnitrin + 2 NADP+ + 2 H2O (R11107, EC 1.14.13.-). Catalysed by aminopyrrolnitrin oxygenase: prnD (PFL_3607).

[Modules complete in this genome]
Pyrrolnitrin biosynthesis, tryptophan => pyrrolnitrin (M00790)
